MapMan bin: Protein degradation > peptidase families > metallopeptidase activities
Species: Ostreococcus lucimarinus
Database: MapMan bin assignment (Mercator4 X4, Ensembl Plants 39)
Identifier: 19.5.5
Parent bin: Protein degradation > peptidase families
Child terms with annotated genes: Protein degradation > peptidase families > metallopeptidase activities > M3 protease (2); Protein degradation > peptidase families > metallopeptidase activities > M16 families (2); Protein degradation > peptidase families > metallopeptidase activities > aminopeptidase activities (11); Protein degradation > peptidase families > metallopeptidase activities > carboxypeptidase activities (3); Protein degradation > peptidase families > metallopeptidase activities > FtsH endopeptidase activities (7)

Protein degradation > peptidase families > metallopeptidase activities > M3 protease (2):
OSTLU_625, OSTLU_46518

Protein degradation > peptidase families > metallopeptidase activities > M16 families (2):
OSTLU_31795, OSTLU_45399

Protein degradation > peptidase families > metallopeptidase activities > aminopeptidase activities (11):
OSTLU_13136, OSTLU_19644, OSTLU_19807, OSTLU_26022, OSTLU_27563, OSTLU_2836, OSTLU_31131, OSTLU_36617, OSTLU_4322, OSTLU_4466, OSTLU_48274

Protein degradation > peptidase families > metallopeptidase activities > carboxypeptidase activities (3):
- OSTLU_18580 (predicted protein)
- OSTLU_42459 (hypothetical protein)
- OSTLU_4102 (predicted protein)

Protein degradation > peptidase families > metallopeptidase activities > FtsH endopeptidase activities (7):
- FtsH2 (AAA-metalloprotease FtsH, chloroplast precursor)
- FtsH9 (AAA-metalloprotease FtsH, chloroplast precursor)
- OSTLU_13471 (hypothetical protein)
- OSTLU_35099 (predicted protein)
- OSTLU_37796 (predicted protein)
- OSTLU_38163 (predicted protein)
- OSTLU_49447 (hypothetical protein)
